# Bacterial secretion system - Planococcus shenhongbingii
KEGG pathway pshe03070
Organism: Planococcus shenhongbingii (Prokaryotes > Bacteria > Bacilli > Planococcus)
Derived from the reference map by orthology, which does not show that the pathway is active here.
Only part of this genome's gene assignments is listed here.
Class: Environmental Information Processing > Membrane transport

Genes:
* secA (QWY16_13990): (GenBank) preprotein translocase subunit SecA [K03070; EC 7.4.2.8]
* secE (QWY16_00555): preprotein translocase subunit SecE [K03073]
* secG (QWY16_06155): preprotein translocase subunit SecG [K03075]
* secY (QWY16_00775): preprotein translocase subunit SecY [K03076]
* ffh (QWY16_12845): (GenBank) signal recognition particle protein [K03106; EC 3.6.5.4]
* ftsY (QWY16_12855): fused signal recognition particle receptor [K03110]
* tatA (QWY16_01460): sec-independent protein translocase protein TatA [K03116]
* tatA (QWY16_01470): sec-independent protein translocase protein TatA [K03116]
* tatA (QWY16_01995): sec-independent protein translocase protein TatA [K03116]
* tatC (QWY16_01465): sec-independent protein translocase protein TatC [K03118]
* tatC (QWY16_02000): sec-independent protein translocase protein TatC [K03118]
* yajC (QWY16_07955): preprotein translocase subunit YajC [K03210]
* yidC (QWY16_02580): YidC/Oxa1 family membrane protein insertase [K03217]
* yidC (QWY16_19315): YidC/Oxa1 family membrane protein insertase [K03217]
* secDF (QWY16_07965): SecD/SecF fusion protein [K12257]
